Organism: Mus musculus (translated from human by orthology)

Regulation collected from pathway and interaction resources:
- Signalling regulators without a cited paper, each acts on [this gene product]: Mapk1 [iPTMnet]
- Ar (Androgen receptor) regulates transcription of [this gene product] [HTRIdb; PMID 20610535]
- Phosphorylation at Thr514 by Mapk1 [PhosphoSite]

Target: Tbc1d23
Identifier: Q8K0F1
Protein name: TBC1 domain family member 23